Siroheme biosynthesis in Thermoplasma acidophilum DSM 1728

Class: Porphyrin-containing compound metabolism. Proteins placed by automatic annotation (unreviewed entries).

Other members. Genes: Ta0652 (Q9HKE9)
